Organism: Aureobasidium pullulans EXF-150. Proteins placed by automatic annotation (unreviewed entries).

Other members. Genes: M438DRAFT_146868 (A0A074X6G1), M438DRAFT_366193 (A0A074XD99), M438DRAFT_273276 (A0A074XFY9), M438DRAFT_318941 (A0A074XG50), M438DRAFT_200706 (A0A074XH20), M438DRAFT_299763 (A0A074XKV7), M438DRAFT_321531 (A0A074XME7), M438DRAFT_345424 (A0A074XQP0), M438DRAFT_344752 (A0A074XTX7), M438DRAFT_295126 (A0A074XU37), M438DRAFT_363269 (A0A074XYX5), M438DRAFT_309923 (A0A074Y252), M438DRAFT_263916 (A0A074Y5L8), M438DRAFT_308719 (A0A074YR77), M438DRAFT_370621 (A0A074YRK4)

Pathway: protein ubiquitination (protein modification) in Aureobasidium pullulans EXF-150.
